MapMan bin: Cell cycle organisation > mitosis and meiosis > metaphase to anaphase transition > Anaphase-Promoting Complex/Cyclosome (APC/C)-dependent ubiquitination > APC/C E3 ubiquitin protein ligase complex > platform subcomplex > component APC5
Species: Triticum turgidum
Database: MapMan bin assignment (PLAZA 5.0)
Identifier: 13.3.3.1.1.1.3
Parent bin: Cell cycle organisation > mitosis and meiosis > metaphase to anaphase transition > Anaphase-Promoting Complex/Cyclosome (APC/C)-dependent ubiquitination > APC/C E3 ubiquitin protein ligase complex > platform subcomplex

Genes assigned to this bin (1):
- TRITD5Av1G008180
